Pathway: Homologous recombination - Halioglobus japonicus
KEGG pathway hja03440
Organism: Halioglobus japonicus (Prokaryotes > Bacteria > other Gammaproteobacteria > Halioglobus)
Derived from the reference map by orthology, which does not show that the pathway is active here.
Class: Genetic Information Processing > Replication and repair

## Genes
* BST95_14940: single-stranded-DNA-specific exonuclease RecJ [K07462; EC 3.1.-.-]
* BST95_06450: single-stranded DNA-binding protein [K03111]
* BST95_02960: DNA replication/repair protein RecF [K03629]
* BST95_09750: DNA repair protein RecO [K03584]
* BST95_16335: recombinase RecA [K03553]
* BST95_02695: DNA polymerase I [K02335; EC 2.7.7.7]
* BST95_18835: crossover junction endodeoxyribonuclease RuvC [K01159; EC 3.1.21.10]
* BST95_03225: ATP-dependent DNA helicase RecG [K03655; EC 5.6.2.4]
* BST95_08780: DNA polymerase III subunit alpha [K02337; EC 2.7.7.7]
* BST95_02975: DNA polymerase III subunit beta [K02338; EC 2.7.7.7]
* BST95_06120: DNA polymerase III subunit delta [K02340; EC 2.7.7.7]
* BST95_12965: hypothetical protein [K02341; EC 2.7.7.7]
* BST95_16095: hypothetical protein [K02342; EC 2.7.7.7]
* BST95_12450: DNA polymerase III subunit epsilon [K02342; EC 2.7.7.7]
* BST95_09425: DNA polymerase III subunit chi [K02339; EC 2.7.7.7]
* BST95_03895: primosomal protein N' [K04066; EC 5.6.2.4]
